Peptidoglycan biosynthesis in Actinopolyspora mortivallis

Class: Cell wall biogenesis. Proteins placed by automatic annotation (unreviewed entries).

Member: D-alanine--D-alanine ligase (EC 6.3.2.4). Genes: ddl (CEP50_14420, A0A2T0GU50), ddl (CEP50_10370, A0A2T0GWJ8)
  2 D-alanine + ATP = D-alanyl-D-alanine + ADP + phosphate + H(+) [RHEA:11224]
Member: UDP-N-acetylmuramate dehydrogenase (EC 1.3.1.98). Genes: murB (CEP50_18735, A0A2T0GRS3)
  UDP-N-acetyl-alpha-D-muramate + NADP(+) = UDP-N-acetyl-3-O-(1-carboxyvinyl)-alpha-D-glucosamine + NADPH + H(+) [RHEA:12248]
Member: glutamate racemase (EC 5.1.1.3). Genes: murI (CEP50_13125, A0A2T0GUU1)
  L-glutamate = D-glutamate [RHEA:12813]
Member: UDP-N-acetylmuramoyl-L-alanine--D-glutamate ligase (EC 6.3.2.9). Genes: murD (CEP50_05675, A0A2T0GZ87)
  UDP-N-acetyl-alpha-D-muramoyl-L-alanine + D-glutamate + ATP = UDP-N-acetyl-alpha-D-muramoyl-L-alanyl-D-glutamate + ADP + phosphate + H(+) [RHEA:16429]
Member: UDP-N-acetylglucosamine 1-carboxyvinyltransferase (EC 2.5.1.7). Genes: murA (CEP50_04520, A0A2T0GZV8)
  phosphoenolpyruvate + UDP-N-acetyl-alpha-D-glucosamine = UDP-N-acetyl-3-O-(1-carboxyvinyl)-alpha-D-glucosamine + phosphate [RHEA:18681]
Member: UDP-N-acetylmuramate--L-alanine ligase (EC 6.3.2.8). Genes: murC (CEP50_05660, A0A2T0GZE1)
  UDP-N-acetyl-alpha-D-muramate + L-alanine + ATP = UDP-N-acetyl-alpha-D-muramoyl-L-alanine + ADP + phosphate + H(+) [RHEA:23372]
Member: UDP-N-acetylmuramoyl-L-alanyl-D-glutamate--2,6-diaminopimelate ligase (EC 6.3.2.13). Genes: murE (CEP50_05690, A0A2T0GZE7)
  UDP-N-acetyl-alpha-D-muramoyl-L-alanyl-D-glutamate + meso-2,6-diaminopimelate + ATP = UDP-N-acetyl-alpha-D-muramoyl-L-alanyl-gamma-D-glutamyl-meso-2,6-diaminopimelate + ADP + phosphate + H(+) [RHEA:23676]
Member: UDP-N-acetylmuramoyl-tripeptide--D-alanyl-D-alanine ligase (EC 6.3.2.10). Genes: murF (CEP50_05685, A0A2T0GZ76)
  D-alanyl-D-alanine + UDP-N-acetyl-alpha-D-muramoyl-L-alanyl-gamma-D-glutamyl-meso-2,6-diaminopimelate + ATP = UDP-N-acetyl-alpha-D-muramoyl-L-alanyl-gamma-D-glutamyl-meso-2,6-diaminopimeloyl-D-alanyl-D-alanine + ADP + phosphate + H(+) [RHEA:28374]
Member: phospho-N-acetylmuramoyl-pentapeptide-transferase (EC 2.7.8.13). Genes: mraY (CEP50_05680, A0A2T0GZ68)
  UDP-N-acetyl-alpha-D-muramoyl-L-alanyl-gamma-D-glutamyl-meso-2,6-diaminopimeloyl-D-alanyl-D-alanine + di-trans,octa-cis-undecaprenyl phosphate = di-trans,octa-cis-undecaprenyl diphospho-N-acetyl-alpha-D-muramoyl-L-alanyl-D-glutamyl-meso-2,6-diaminopimeloyl-D-alanyl-D-alanine + UMP [RHEA:28386]
Member: undecaprenyldiphospho-muramoylpentapeptide beta-N-acetylglucosaminyltransferase (EC 2.4.1.227). Genes: murG (CEP50_05665, A0A2T0GZG6)
  di-trans,octa-cis-undecaprenyl diphospho-N-acetyl-alpha-D-muramoyl-L-alanyl-D-glutamyl-meso-2,6-diaminopimeloyl-D-alanyl-D-alanine + UDP-N-acetyl-alpha-D-glucosamine = di-trans,octa-cis-undecaprenyl diphospho-[N-acetyl-alpha-D-glucosaminyl-(1->4)]-N-acetyl-alpha-D-muramoyl-L-alanyl-D-glutamyl-meso-2,6-diaminopimeloyl-D-alanyl-D-alanine + UDP + H(+) [RHEA:31227]
Member: lipid II isoglutaminyl synthase (glutamine-hydrolyzing) (EC 6.3.5.13); glutaminase (EC 3.5.1.2). Genes: gatD (CEP50_19050, A0A2T0GRN6)
  beta-D-GlcNAc-(1->4)-Mur2Ac(oyl-L-Ala-gamma-D-Glu-L-Lys-D-Ala-D-Ala)-di-trans,octa-cis-undecaprenyl diphosphate + L-glutamine + ATP + H2O = beta-D-GlcNAc-(1->4)-Mur2Ac(oyl-L-Ala-D-isoglutaminyl-L-Lys-D-Ala-D-Ala)-di-trans,octa-cis-undecaprenyl diphosphate + L-glutamate + ADP + phosphate + H(+) [RHEA:57928]
  L-glutamine + H2O = L-glutamate + NH4(+) [RHEA:15889]
Member: lipid II isoglutaminyl synthase (glutamine-hydrolyzing) (EC 6.3.5.13). Genes: murT (CEP50_19045, A0A2T0GRP2)
  beta-D-GlcNAc-(1->4)-Mur2Ac(oyl-L-Ala-gamma-D-Glu-L-Lys-D-Ala-D-Ala)-di-trans,octa-cis-undecaprenyl diphosphate + L-glutamine + ATP + H2O = beta-D-GlcNAc-(1->4)-Mur2Ac(oyl-L-Ala-D-isoglutaminyl-L-Lys-D-Ala-D-Ala)-di-trans,octa-cis-undecaprenyl diphosphate + L-glutamate + ADP + phosphate + H(+) [RHEA:57928]
  beta-D-GlcNAc-(1->4)-Mur2Ac(oyl-L-Ala-gamma-D-Glu-L-Lys-D-Ala-D-Ala)-di-trans,octa-cis-undecaprenyl diphosphate + ATP = beta-D-GlcNAc-(1->4)-Mur2Ac(oyl-L-Ala-gamma-D-O-P-Glu-L-Lys-D-Ala-D-Ala)-di-trans,octa-cis-undecaprenyl diphosphate + ADP [RHEA:59488]
  beta-D-GlcNAc-(1->4)-Mur2Ac(oyl-L-Ala-gamma-D-O-P-Glu-L-Lys-D-Ala-D-Ala)-di-trans,octa-cis-undecaprenyl diphosphate + NH4(+) = beta-D-GlcNAc-(1->4)-Mur2Ac(oyl-L-Ala-D-isoglutaminyl-L-Lys-D-Ala-D-Ala)-di-trans,octa-cis-undecaprenyl diphosphate + phosphate + H(+) [RHEA:57932]
Other members. Genes: CEP50_18750 (A0A2T0GRZ6), CEP50_17145 (A0A2T0GSM4), CEP50_14620 (A0A2T0GU63)
